Photosynthesis > photophosphorylation > photosystem II > photosynthetic acclimation > regulatory acetylation
Trifolium pratense, MapMan bin assignment (PLAZA 5.0)

Identifier: 1.1.1.5.2
Parent bin: Photosynthesis > photophosphorylation > photosystem II > photosynthetic acclimation
Child terms with annotated genes: Photosynthesis > photophosphorylation > photosystem II > photosynthetic acclimation > regulatory acetylation > lysine acetyltransferase (NSI) (1)

Photosynthesis > photophosphorylation > photosystem II > photosynthetic acclimation > regulatory acetylation > lysine acetyltransferase (NSI) (1):
- TPR.G24287
